Cell division > cell cycle organisation > metaphase to anaphase transition
Arabidopsis thaliana, MapMan bin assignment (MapMan store resource 532)

Identifier: 13.2.4
Parent bin: Cell division > cell cycle organisation
Child terms with annotated genes: Cell division > cell cycle organisation > metaphase to anaphase transition > Anaphase-Promoting Complex/Cyclosome (APC/C)-dependent ubiquitination (22); Cell division > cell cycle organisation > metaphase to anaphase transition > transcription factor (DEL) (3); Cell division > cell cycle organisation > metaphase to anaphase transition > regulatory protein (OSD1/UVI4) (2)

Cell division > cell cycle organisation > metaphase to anaphase transition > Anaphase-Promoting Complex/Cyclosome (APC/C)-dependent ubiquitination (22):
- APC10 (anaphase promoting complex 10)
- APC11 (anaphase-promoting complex/cyclosome 11)
- APC2
- APC4 (Transducin/WD40 repeat-like superfamily protein)
- APC6 (anaphase promoting complex 6)
- APC7 (tetratricopeptide repeat (TPR)-containing protein)
- APC8 (anaphase-promoting complex subunit 8)
- AT1G06590 (anaphase-promoting complex subunit)
- AT5G27945 (Transducin/WD40 repeat-like superfamily protein)
- CCS52A2 (cell cycle switch protein 52 A2)
- CDC20.1 (Transducin family protein / WD-40 repeat family protein)
- CDC20.2 (Transducin family protein / WD-40 repeat family protein)
- CDC20.3 (cell division cycle 20.2, cofactor of APC complex-like protein)
- CDC20.4 (Transducin family protein / WD-40 repeat family protein)
- CDC20.5 (cell division cycle 20.2, cofactor of APC complex-like protein)
- CDC27a (Tetratricopeptide repeat (TPR)-like superfamily protein)
- EMB2771 (E3 ubiquitin ligase)
- FZR2 (FIZZY-related 2)
- FZR3 (FIZZY-related 3)
- HBT (CDC27 family protein)
- UBC19 (ubiquitin-conjugating enzyme19)
- UBC20 (ubiquitin-conjugating enzyme 20)

Cell division > cell cycle organisation > metaphase to anaphase transition > transcription factor (DEL) (3):
DEL1, DEL2, DEL3

Cell division > cell cycle organisation > metaphase to anaphase transition > regulatory protein (OSD1/UVI4) (2):
- UVI4 (uv-b-insensitive 4)
- UVI4-LIKE (UV-B-insensitive 4-like protein)
